# Degradation of flavonoids - Alkalihalophilus pseudofirmus
KEGG pathway bpf00946
Organism: Alkalihalophilus pseudofirmus (Prokaryotes > Bacteria > Bacilli > Alkalihalophilus)
Derived from the reference map by orthology, which does not show that the pathway is active here.
Class: Metabolism > Biosynthesis of other secondary metabolites

Flavonoids are polyphenolic compounds with the C6-C3-C6 skeleton structure. Natural flavonoids, including their O-glycoside and C-glycoside forms, are synthesized as plant secondary metabolites and thus ubiquitously found in foods of plant origin. Because of the potential health benefits of dietary flavonoids, there has been much interest in characterizing the involvement of gut microbiome and identifying key metabolites and their interactions. For example, equol metabolized from soy products is known to have estrogenic activity.

[Reactions]
- Daidzin => Daidzein. Daidzin + H2O <=> Daidzein + beta-D-Glucose (R13051, EC 3.2.1.21). Catalysed by beta-glucosidase: BpOF4_18015.
- Genistin => Genistein. Genistin + H2O <=> Genistein + beta-D-Glucose (R13052, EC 3.2.1.21). Catalysed by beta-glucosidase: BpOF4_18015.
- Isoquercitrin => Quercetin. Isoquercitrin + H2O <=> Quercetin + beta-D-Glucose (R13065, EC 3.2.1.21). Catalysed by beta-glucosidase: BpOF4_18015.
- Naringenin 7-O-beta-D-glucoside => Naringenin. Naringenin 7-O-beta-D-glucoside + H2O <=> Naringenin + beta-D-Glucose (R13081, EC 3.2.1.21). Catalysed by beta-glucosidase: BpOF4_18015.

[Compounds on the reference map, across all species]
Oxaloacetate; Quercetin; Naringenin; 4-Hydroxyphenylacetate; Phloretin; Dihydrokaempferol; 3,4-Dihydroxyphenylacetate; Apigenin; Luteolin; Taxifolin; Phloretate; Phloroglucinol; Isoquercitrin; Rutin; Eriodictyol; Kaempferol; Genistein; Naringenin 7-O-beta-D-glucoside; Genistin; Naringin; Daidzein; Daidzin; 3,4-Dihydroxyphenylpropanoate; Puerarin; 4-Hydroxycinnamoylmethane; Equol; Dihydrogenistein; Alphitonin; Maesopsin; (R)-Dihydrodaidzein; (S)-Dihydrodaidzein; (3S,4R)-Tetrahydrodaidzein; O-Desmethylangolensin; 6'-Hydroxy-O-desmethylangolensin; 3-Hydroxyphloretin; 5,7,8-Trihydroxy-2-(4-hydroxyphenyl)-2,3-dihydro-4H-chromen-4-one; (2E,4E)-2,4-Dihydroxy-4-[6-(4-hydroxyphenyl)-2,4-dioxodihydro-2H-pyran-3(4H)-ylidene]but-2-enoate; 5-(4-Hydroxyphenyl)-3-oxovalero-delta-lactone; 5-Hydroxy-5-(4-hydroxyphenyl)-3-oxopentanoate; 4-Hydroxy-4-(4-hydroxyphenyl)-butan-2-one

[Related pathways]
- Citrate cycle (TCA cycle)
